Protein homeostasis > ubiquitin-proteasome system > 26S proteasome > 19S regulatory particle > lid subcomplex > regulatory component RPN9
Oryza sativa Japonica Group, MapMan bin assignment (MapMan store resource 541)

Identifier: 19.2.5.2.2.6
Parent bin: Protein homeostasis > ubiquitin-proteasome system > 26S proteasome > 19S regulatory particle > lid subcomplex

Genes assigned to this bin (2):
- LOC4332055 (26S proteasome non-ATPase regulatory subunit 13 homolog B)
- LOC4324031 (26S proteasome non-ATPase regulatory subunit 13 homolog B)
